Glycogen biosynthesis in Oxalobacter paraformigenes

Class: Glycan biosynthesis. Proteins placed by automatic annotation (unreviewed entries).

Member: glucose-1-phosphate adenylyltransferase (EC 2.7.7.27). Genes: glgC (OFAG_01394, C3X4V5)
  alpha-D-glucose 1-phosphate + ATP + H(+) = ADP-alpha-D-glucose + diphosphate [RHEA:12120]
Member: starch synthase (EC 2.4.1.21). Genes: glgA (OFAG_01393, C3X4V4)
  [(1->4)-alpha-D-glucosyl](n) + ADP-alpha-D-glucose = [(1->4)-alpha-D-glucosyl](n+1) + ADP + H(+) [RHEA:18189]
Other members. Genes: glgB (OFAG_01397, C3X4V8)
